# Cell cycle organisation > organelle division > plastid division > peptidoglycan system > UDP-N-acetylmuramic acid pentapeptide formation > D-alanine:D-alanine ligase (DDL)

Organism: Davidia involucrata
Source: MapMan bin assignment (PLAZA 5.0)

Genes assigned to this bin (1):
- Dinv35431

Identifier: 13.6.1.8.2.5
Parent bin: Cell cycle organisation > organelle division > plastid division > peptidoglycan system > UDP-N-acetylmuramic acid pentapeptide formation
